NAD biosynthesis in Methylomusa anaerophila MMFC1

Genome GCF_003966895.1 (Negativicutes); 7 of 9 orthologous groups present.

- NadB, Aspartate oxidase (COG0029; EC 1.4.3.16): MAMMFC1_RS19965 (WP_126310178.1, 526 aa)
  L-aspartate + O2 = iminosuccinate + H2O2
- NadA, Quinolinate synthase (COG0379; EC 2.5.1.72): MAMMFC1_RS19970 (WP_126310179.1, 301 aa)
  iminosuccinate + dihydroxyacetone phosphate = quinolinate + phosphate + 2 H2O + H(+)
- NadC, Nicotinate-nucleotide pyrophosphorylase (COG0157; EC 2.4.2.19): MAMMFC1_RS19960 (WP_232035572.1, 278 aa)
  nicotinate beta-D-ribonucleotide + CO2 + diphosphate = quinolinate + 5-phospho-alpha-D-ribose 1-diphosphate + 2 H(+)
- PncB, Nicotinate phosphoribosyltransferase (COG1488; EC 6.3.4.21): MAMMFC1_RS19295 (WP_126310064.1, 350 aa)
  5-phospho-alpha-D-ribose 1-diphosphate + nicotinate + ATP + H2O = nicotinate beta-D-ribonucleotide + ADP + phosphate + diphosphate
- NadD, Nicotinate mononucleotide adenylyltransferase (COG1057; EC 2.7.7.18): MAMMFC1_RS01845 (WP_126305968.1, 206 aa)
  nicotinate beta-D-ribonucleotide + ATP + H(+) = deamido-NAD(+) + diphosphate
- NadE, NAD+ synthase (COG0171; EC 6.3.1.5): MAMMFC1_RS16280 (WP_126309549.1, 634 aa)
  deamido-NAD(+) + NH4(+) + ATP = AMP + diphosphate + NAD(+) + H(+)
- PncC, Nicotinamide mononucleotide deamidase (COG1546; EC 3.5.1.42): MAMMFC1_RS18830 (WP_126309981.1, 413 aa)
  beta-nicotinamide D-ribonucleotide + H2O = nicotinate beta-D-ribonucleotide + NH4(+)
Not found in this genome: NadR (COG1056), NadR3 (COG3172)
